Coenzyme A biosynthesis in Bacillus pumilus SAFR-032

Class: Cofactor biosynthesis. Proteins placed by automatic annotation (unreviewed entries).

Sub-pathway: CoA from (R)-pantothenate
Step 1 of 5: pantothenate kinase (EC 2.7.1.33). Genes: coaX (BPUM_0054, A8F937), coaA (BPUM_2105, A8FEV7)
  (R)-pantothenate + ATP = (R)-4'-phosphopantothenate + ADP + H(+) [RHEA:16373]
Step 3 of 5: phosphopantothenoylcysteine decarboxylase (EC 4.1.1.36); phosphopantothenate--cysteine ligase (CTP) (EC 6.3.2.5). Genes: coaBC (BPUM_1469, A8FD35)
  N-[(R)-4-phosphopantothenoyl]-L-cysteine + H(+) = (R)-4'-phosphopantetheine + CO2 [RHEA:16793]
  (R)-4'-phosphopantothenate + L-cysteine + CTP = N-[(R)-4-phosphopantothenoyl]-L-cysteine + CMP + diphosphate + H(+) [RHEA:19397]
Step 5 of 5: dephospho-CoA kinase (EC 2.7.1.24). Genes: coaE (BPUM_2548, A8FG41)
  3'-dephospho-CoA + ATP = ADP + CoA + H(+) [RHEA:18245]
